Galactose metabolism in Oceanibaculum pacificum

Class: Carbohydrate metabolism. Proteins placed by automatic annotation (unreviewed entries).

Member: UDP-glucose 4-epimerase (EC 5.1.3.2). Genes: AUP43_12815 (A0A154VQK1)
  UDP-alpha-D-glucose = UDP-alpha-D-galactose [RHEA:22168]
